Organism: Streptomyces himastatinicus ATCC 53653. Proteins placed by automatic annotation (unreviewed entries).

Sub-pathway: 2-amino-4-hydroxy-6-hydroxymethyl-7,8-dihydropteridine diphosphate from 7,8-dihydroneopterin triphosphate
Step 3 of 4: dihydroneopterin aldolase (EC 4.1.2.25). Genes: SSOG_04782 (D9WBW2)
  7,8-dihydroneopterin = 6-hydroxymethyl-7,8-dihydropterin + glycolaldehyde [RHEA:10540]
Step 4 of 4: 2-amino-4-hydroxy-6-hydroxymethyldihydropteridine diphosphokinase (EC 2.7.6.3). Genes: SSOG_04781 (D9WBW1)
  6-hydroxymethyl-7,8-dihydropterin + ATP = (7,8-dihydropterin-6-yl)methyl diphosphate + AMP + H(+) [RHEA:11412]

Sub-pathway: 7,8-dihydrofolate from 2-amino-4-hydroxy-6-hydroxymethyl-7,8-dihydropteridine diphosphate and 4-aminobenzoate
Step 1 of 2: dihydropteroate synthase (EC 2.5.1.15). Genes: SSOG_04784 (D9WBW4)
  (7,8-dihydropterin-6-yl)methyl diphosphate + 4-aminobenzoate = 7,8-dihydropteroate + diphosphate [RHEA:19949]

Not placed at a step:
Other members. Genes: SSOG_03160 (D9WI63)

Pathway: tetrahydrofolate biosynthesis (cofactor biosynthesis) in Streptomyces himastatinicus ATCC 53653.
